Prion disease pathway
Pan troglodytes pathway, WikiPathways WP3995
This pathway was inferred from Homo sapiens pathway WP3995.gpml (WP3995_r140058) with a 97.0% conversion rate.
Classified as: disease pathway; prion disease; prion disease pathway

Prion diseases are rare, genetic, transmissible and sporadic diseases, which are caused by mutations in the PRNP gene. This gene is located on chromosome 20p13 and is composed of two exons. Mutations in the PRNP gene cause conformational changes in the prion protein (PRNP). The normal PRNP (protein) changes into the pathologic PRNP. A molecular pathway can give a better understanding in prion diseases.


This pathway is a prion disease pathway, that describes what happens when there is a mutation in the PRNP gene. The left part of the pathway represents the pathway retrieved from literature and the right part of the pathway represents data found using databases. The left part shos the interaction of pathological prion protein with an unknown receptor protein, this interaction activates a signalling pathway. The endoplasmic reticulum releases calcium and ER stress is induced. Activation of Caspase 12 by ER-stress is followed by cleavage and activation of the executioner Caspase-3, causing neuronal apoptosis. According to the databases, NCAM-1 can initiate two mechanisms: the activation of FGFR and formation of intracellular signalling complexes. NCAM-1 interacts with Fyn and FAK, resulting in phosphorylation of these two tyrosine kinases. Phosphorylation of Fyn and FAK results in activation of MAPK, ERK1 and 2, cAMP response element binding protein (CREB) and transcription factors ELK and NFkB. CREB activates transcription of genes which are important for axonal growth, survival, and synaptic plasticity in neurons.

Proteins on this pathway have targeted assays available via the CPTAC Assay Portal.

Steps of the pathway:
- Regulators of PRNP (RFX5, TBP, BCL11A, STAT3, RAD21, CTCF, PAX5, POU2F2, MEF2C, NFKB1, BATF, SPI1, EP300, EBF1, IRF4, SMC3, RXRA, CHD2) -> PRNP
- PRNP binds NCAM1 (inhibited by PRNP)
- NCAM1 => FYN
- NCAM1 stimulates FGFR1
- PRNP => PRNP (catalysed by PRNP)
- PRNP binds PrP receptor ?
- PrP receptor ? -> Ca²⁺ [endoplasmic reticulum]
- Ca²⁺ [endoplasmic reticulum] -> CASP12 [endoplasmic reticulum]
- CASP12 [endoplasmic reticulum] => CASP12
- CASP12 stimulates CASP3
- CASP3 stimulates [Apoptosis]
- (FYN, PTK2) stimulates (ELK1, MAPK3, MAPK1, NFKB1)
- (FYN, PTK2) binds NCAM1
- PTK2 stimulates CREB1
- CREB1 -| [Apoptosis]
- BCL2 -| CASP12 [endoplasmic reticulum]
- Z-DEVD-FMK -| CASP3

Also drawn, without a connecting line: PDIA3; HSPA5; HSP90B1

Gene products (33): RFX5, ELK1, CREB1, FGFR1, TBP, BCL11A, STAT3, CASP12, MAPK3, HSP90B1, RAD21, NCAM1, PDIA3, CTCF, PAX5, FYN, PRNP, POU2F2, MEF2C, NFKB1, CASP3, BATF, SPI1, EP300, EBF1, BCL2, IRF4, SMC3, RXRA, MAPK1, PTK2, CHD2, HSPA5

Small molecules: Z-DEVD-FMK, Ca²⁺

Linked pathways: Apoptosis
Diagram labels: Neuron
Literature for components:
- CASP12: PMID 14532116
- PrP receptor ?: PMID 14532116
- PRNP: PMID 14532116
- CASP3: PMID 14532116
- BCL2: PMID 14532116
- Ca²⁺: PMID 14532116
References:
- Hetz C et al. (2003) Caspase-12 and endoplasmic reticulum stress mediate neurotoxicity of pathological prion protein. EMBO J. PMID 14532116